A KEGG organism pathway
Organism: Beijerinckia indica (Prokaryotes > Bacteria > Alphaproteobacteria > Beijerinckia)
Derived from the reference map by orthology, which does not show that the pathway is active here.

[Reaction sequence 1 (genes listed for only part of it)]
1) D-Erythrose 4-phosphate <=> 4-Phospho-D-erythronate. Reaction R01825. No gene is listed for this step.
2) 4-Phospho-D-erythronate <=> 2-Oxo-3-hydroxy-4-phosphobutanoate. Reaction R04210. No gene is listed for this step.
3) 2-Oxo-3-hydroxy-4-phosphobutanoate <=> O-Phospho-4-hydroxy-L-threonine. O-Phospho-4-hydroxy-L-threonine + 2-Oxoglutarate <=> 2-Oxo-3-hydroxy-4-phosphobutanoate + L-Glutamate (R05085, EC 2.6.1.52). Catalysed by phosphoserine aminotransferase: Bind_1270.
4) O-Phospho-4-hydroxy-L-threonine => 2-Amino-3-oxo-4-phosphonooxybutyrate. O-Phospho-4-hydroxy-L-threonine + NAD+ <=> 2-Amino-3-oxo-4-phosphonooxybutyrate + NADH + H+ (R05681, EC 1.1.1.262). Catalysed by 4-hydroxythreonine-4-phosphate dehydrogenase: Bind_3318.
5) 2-Amino-3-oxo-4-phosphonooxybutyrate => 3-Amino-2-oxopropyl phosphate. 2-Amino-3-oxo-4-phosphonooxybutyrate <=> 3-Amino-2-oxopropyl phosphate + CO2 (R07406, EC 1.1.1.262). Catalysed by 4-hydroxythreonine-4-phosphate dehydrogenase: Bind_3318.
6) 3-Amino-2-oxopropyl phosphate => Pyridoxine phosphate. 3-Amino-2-oxopropyl phosphate + 1-Deoxy-D-xylulose 5-phosphate <=> Pyridoxine phosphate + Orthophosphate + 2 H2O (R05838, EC 2.6.99.2). Catalysed by pyridoxine 5-phosphate synthase: Bind_2444.
7) Pyridoxine phosphate => Pyridoxal phosphate. Pyridoxine phosphate + Oxygen <=> Hydrogen peroxide + Pyridoxal phosphate (R00278, EC 1.4.3.5). Catalysed by pyridoxamine 5'-phosphate oxidase: Bind_1108.

[Further reactions]
O-Phospho-4-hydroxy-L-threonine => 4-Hydroxy-L-threonine. O-Phospho-4-hydroxy-L-threonine + H2O <=> 4-Hydroxy-L-threonine + Orthophosphate (R05086, EC 4.2.3.1). Catalysed by threonine synthase: Bind_0722.
Pyridoxine <=> Pyridoxal. Pyridoxine + Oxygen <=> Pyridoxal + Hydrogen peroxide (R01711, EC 1.4.3.5). Catalysed by pyridoxamine 5'-phosphate oxidase: Bind_1108.
Pyridoxamine phosphate => Pyridoxal phosphate. Pyridoxamine phosphate + H2O + Oxygen <=> Pyridoxal phosphate + Ammonia + Hydrogen peroxide (R00277, EC 1.4.3.5). Catalysed by pyridoxamine 5'-phosphate oxidase: Bind_1108.
Pyridoxamine <=> Pyridoxal. Pyridoxamine + H2O + Oxygen <=> Pyridoxal + Ammonia + Hydrogen peroxide (R01710, EC 1.4.3.5). Catalysed by pyridoxamine 5'-phosphate oxidase: Bind_1108.

The pathway described above: Vitamin B6 metabolism - Beijerinckia indica
KEGG pathway bid00750
Class: Metabolism > Metabolism of cofactors and vitamins
